L-isoleucine biosynthesis in Rheinheimera tangshanensis

Class: Amino-acid biosynthesis. Proteins placed by automatic annotation (unreviewed entries).

Sub-pathway: 2-oxobutanoate from L-threonine
Step 1 of 1: threonine ammonia-lyase (EC 4.3.1.19). Genes: ilvA (FU839_04610, A0A5C8M4X3)
  L-threonine = 2-oxobutanoate + NH4(+) [RHEA:22108]

Sub-pathway: L-isoleucine from 2-oxobutanoate
Step 1 of 4: acetolactate synthase (EC 2.2.1.6). Genes: FU839_04595 (A0A5C8LY01), FU839_04875 (A0A5C8M148), ilvN (FU839_04870, A0A5C8M197)
  2 pyruvate + H(+) = (2S)-2-acetolactate + CO2 [RHEA:25249]
Step 2 of 4: ketol-acid reductoisomerase (NADP(+)) (EC 1.1.1.86); ketol-acid reductoisomerase [NAD(P)(+)] (EC 1.1.1.383). Genes: ilvC (FU839_02875, A0A5C8M1I3)
  (2R)-2,3-dihydroxy-3-methylbutanoate + NADP(+) = (2S)-2-acetolactate + NADPH + H(+) [RHEA:22068]
  (2R,3R)-2,3-dihydroxy-3-methylpentanoate + NADP(+) = (S)-2-ethyl-2-hydroxy-3-oxobutanoate + NADPH + H(+) [RHEA:13493]
Step 3 of 4: dihydroxy-acid dehydratase (EC 4.2.1.9). Genes: ilvD (FU839_04605, A0A5C8M111)
  (2R,3R)-2,3-dihydroxy-3-methylpentanoate = (S)-3-methyl-2-oxopentanoate + H2O [RHEA:27694]
  (2R)-2,3-dihydroxy-3-methylbutanoate = 3-methyl-2-oxobutanoate + H2O [RHEA:24809]
Step 4 of 4: branched-chain-amino-acid transaminase (EC 2.6.1.42). Genes: FU839_04680 (A0A5C8LY09)
  L-isoleucine + 2-oxoglutarate = (S)-3-methyl-2-oxopentanoate + L-glutamate [RHEA:24801]
  L-valine + 2-oxoglutarate = 3-methyl-2-oxobutanoate + L-glutamate [RHEA:24813]
  L-leucine + 2-oxoglutarate = 4-methyl-2-oxopentanoate + L-glutamate [RHEA:18321]
